Lactiplantibacillus plantarum dm

Carbohydrate-active enzymes of this genome, by CAZy family (locus or protein name [GenBank protein]).
Taxonomy ID: 1590
Lineage: cellular organisms; Bacteria; Bacillati; Bacillota; Bacilli; Lactobacillales; Lactobacillaceae; Lactiplantibacillus
Glycoside Hydrolases (GH) in 57 proteins; GlycosylTransferases (GT) in 44 proteins; Carbohydrate Esterases (CE) in 1 proteins; Auxiliary Activitys (AA) in 1 proteins; Carbohydrate-Binding Modules (CBM) in 14 proteins

GH1
  CBI37_11885 [ASL38101.1]
  CBI37_01510 [ASL36185.1]
  CBI37_11870 [ASL38098.1]
  CBI37_14925 [ASL38661.1]
  CBI37_13930 [ASL38480.1]
  CBI37_09185 [ASL37596.1]
  CBI37_14930 [ASL38662.1]
  CBI37_11410 [ASL38016.1]
  CBI37_11865 [ASL38097.1]
  CBI37_13425 [ASL38385.1]
GH2
  CBI37_12020 [ASL38126.1]
GH13
  CBI37_11035 [ASL37941.1]
  CBI37_13060 [ASL38318.1]
  CBI37_10240 [ASL37796.1]
  CBI37_09945 (TreC) [ASL37741.1]
  CBI37_05490 [ASL36924.1]
  CBI37_10255 [ASL37798.1]
  CBI37_10300 [ASL37806.1]
  CBI37_11355 [ASL38005.1]
  CBI37_10325 [ASL37811.1]
GH20
  CBI37_11335 [ASL38001.1]
GH25
  CBI37_14775 [ASL38638.1]
  CBI37_13590 [ASL38417.1]
  CBI37_06035 [ASL37025.1]
  CBI37_02975 [ASL36465.1]
  CBI37_11430 [ASL38018.1]
GH25+CBM50
  CBI37_06365 [ASL38938.1]
  CBI37_00440 [ASL38912.1]
  CBI37_00030 [ASL35935.1]
GH31
  CBI37_11835 [ASL38091.1]
GH32
  CBI37_10265 [ASL37800.1]
GH36
  CBI37_12010 [ASL38124.1]
GH38
  CBI37_11400 [ASL38014.1]
  CBI37_13005 [ASL38307.1]
GH42
  CBI37_12085 [ASL38138.1]
GH65
  CBI37_11850 [ASL38094.1]
  CBI37_10290 [ASL37804.1]
  CBI37_11020 [ASL37938.1]
  CBI37_02820 [ASL36437.1]
GH73
  CBI37_15485 [ASL38771.1]
  CBI37_06120 [ASL37042.1]
GH78
  CBI37_12075 [ASL38136.1]
  CBI37_12065 [ASL38134.1]
GH92
  CBI37_11385 [ASL38011.1]
GH125
  CBI37_11395 [ASL38013.1]
GH126
  CBI37_08045 [ASL38946.1]
GH170
  CBI37_14975 [ASL38671.1]
  CBI37_10015 [ASL37755.1]
  CBI37_11890 [ASL38102.1]
GHnc
  CBI37_05830 [ASL36986.1]
  CBI37_00415 [ASL36001.1]
  CBI37_06420 [ASL37098.1]
GT2
  CBI37_03235 [ASL36515.1]
  CBI37_01920 [ASL36264.1]
  CBI37_09310 [ASL37619.1]
  CBI37_00715 [ASL36055.1]
  CBI37_01645 [ASL36212.1]
  CBI37_08030 [ASL37390.1]
  CBI37_00620 [ASL36040.1]
  CBI37_00720 [ASL36056.1]
  CBI37_14905 [ASL38657.1]
  CBI37_02960 (fragment) [ASL36462.1]
  CBI37_15205 [ASL38717.1]
  CBI37_04320 [ASL36724.1]
  CBI37_01635 [ASL36210.1]
  CBI37_00550 [ASL36026.1]
  CBI37_04185 [ASL36701.1]
  CBI37_04500 [ASL36759.1]
GT4
  CBI37_04330 [ASL36726.1]
  CBI37_01170 [ASL36130.1]
  CBI37_15435 [ASL38762.1]
  CBI37_00970 [ASL36106.1]
  CBI37_14655 [ASL38617.1]
  CBI37_00050 [ASL35939.1]
  CBI37_00540 [ASL36024.1]
  CBI37_00605 [ASL36037.1]
  CBI37_00965 [ASL36105.1]
  CBI37_14660 [ASL38618.1]
  CBI37_01135 [ASL36123.1]
  CBI37_00610 [ASL36038.1]
  CBI37_04335 [ASL36727.1]
  CBI37_01165 [ASL36129.1]
GT5
  CBI37_11045 [ASL37943.1]
GT14
  CBI37_00035 [ASL35936.1]
GT26
  CBI37_08635 [ASL37501.1]
GT28
  CBI37_04745 (MurG) [ASL36804.1]
GT35
  CBI37_11040 [ASL37942.1]
GT51
  CBI37_02920 [ASL36455.1]
  CBI37_01555 [ASL36194.1]
GT111
  CBI37_00535 [ASL36023.1]
  CBI37_00755 [ASL36063.1]
GT119
  CBI37_04490 [ASL36757.1]
  CBI37_05600 [ASL36944.1]
  CBI37_04210 [ASL36705.1]
GT125
  CBI37_00740 [ASL36060.1]
GT127
  CBI37_00530 [ASL36022.1]
CE9
  CBI37_08645 (NagA) [ASL37503.1]
AA10
  CBI37_02690 [ASL36411.1]
CBM34+GH13
  CBI37_15020 [ASL38680.1]
CBM48+GH13
  CBI37_11060 [ASL37946.1]
CBM50
  CBI37_09775 [ASL37709.1]
  CBI37_14650 [ASL38616.1]
  CBI37_03460 [ASL36559.1]
  CBI37_14645 [ASL38615.1]
  CBI37_12285 [ASL38967.1]
CBM50+CBM50
  CBI37_04595 [ASL36775.1]
CBM50+GHnc
  CBI37_09780 [ASL37710.1]
  CBI37_13915 [ASL38477.1]
  CBI37_13910 [ASL38476.1]